Glutathione metabolism - Paenisporosarcina antarctica
KEGG pathway panc00480
Organism: Paenisporosarcina antarctica (Prokaryotes > Bacteria > Bacilli > Paenisporosarcina)
Derived from the reference map by orthology, which does not show that the pathway is active here.
Class: Metabolism > Metabolism of other amino acids

## Reactions
* 5-Oxoproline => L-Glutamate. ATP + 5-Oxoproline + 2 H2O <=> ADP + Orthophosphate + L-Glutamate (R00251, EC 3.5.2.9). Catalysed by 5-oxoprolinase (ATP-hydrolysing) subunit A: E2636_15080.
* Glutathione => Glutathione disulfide. Hydrogen peroxide + 2 Glutathione <=> Glutathione disulfide + 2 H2O (R00274, EC 1.11.1.9). Catalysed by glutathione peroxidase: E2636_18095.
* Glutathione => Cys-Gly + L-Glutamate. Glutathione + H2O <=> Cys-Gly + L-Glutamate (R00494, EC 3.4.19.13). Catalysed by gamma-glutamyltranspeptidase / glutathione hydrolase: E2636_01150.
* Cys-Gly => Glycine + L-Cysteine. Cys-Gly + H2O <=> L-Cysteine + Glycine (R00899, EC 3.4.11.1). Catalysed by leucyl aminopeptidase: E2636_05170.
* Glutathione + L-Amino acid => (5-L-Glutamyl)-L-amino acid + Cys-Gly. Glutathione + L-Amino acid <=> Cys-Gly + (5-L-Glutamyl)-L-amino acid (R01262, EC 2.3.2.2). Catalysed by gamma-glutamyltranspeptidase / glutathione hydrolase: E2636_01150.
* R-S-Glutathione => R-S-Cysteinylglycine + L-Glutamate. R-S-Glutathione + H2O <=> R-S-Cysteinylglycine + L-Glutamate (R03916, EC 2.3.2.2). Catalysed by gamma-glutamyltranspeptidase / glutathione hydrolase: E2636_01150.
* R-S-Cysteinylglycine => S-Substituted L-cysteine + Glycine. R-S-Cysteinylglycine + H2O <=> S-Substituted L-cysteine + Glycine (R04951, EC 3.4.11.1). Catalysed by leucyl aminopeptidase: E2636_05170.
* NADP+ => NADPH. Isocitrate + NADP+ <=> 2-Oxoglutarate + CO2 + NADPH + H+ (R00267, EC 1.1.1.42). Catalysed by isocitrate dehydrogenase: E2636_05890.
* NADP+ => NADPH. 6-Phospho-D-gluconate + NADP+ <=> D-Ribulose 5-phosphate + CO2 + NADPH + H+ (R01528, EC 1.1.1.44). Catalysed by 6-phosphogluconate dehydrogenase: gnd (E2636_02460), gnd (E2636_15650).
* Putrescine => Spermidine. S-Adenosylmethioninamine + Putrescine <=> 5'-Methylthioadenosine + Spermidine (R01920, EC 2.5.1.16). Catalysed by spermidine synthase: E2636_12460, speE (E2636_13730).
* Cadaverine => Aminopropylcadaverine. S-Adenosylmethioninamine + Cadaverine <=> 5'-Methylthioadenosine + Aminopropylcadaverine (R08359, EC 2.5.1.16). Catalysed by spermidine synthase: E2636_12460, speE.
